# Oxidative phosphorylation - Oryzias latipes (Japanese medaka)
KEGG pathway ola00190
Organism: Oryzias latipes (Japanese medaka) (Eukaryotes > Animals > Fishes > other Teleostei)
Genes are placed on KEGG's reference pathway by orthology. The organism may not use every step.
Class: Metabolism > Energy metabolism

Reactions:
  Succinate + Quinone => Fumarate + Hydroquinone. Quinone + Succinate <=> Hydroquinone + Fumarate (R02164, EC 1.3.5.1). Catalysed by succinate dehydrogenase (ubiquinone) flavoprotein subunit: sdha (101169635); succinate dehydrogenase (ubiquinone) iron-sulfur subunit: 101170091, sdhb (101171309); succinate dehydrogenase (ubiquinone) cytochrome b560 subunit: sdhc (101162241); succinate dehydrogenase (ubiquinone) membrane anchor subunit: sdhdb (101167814).
  Ubiquinone + NADH + H+ => Ubiquinol + NAD+. Ubiquinone + NADH + H+ + 4 H+ <=> Ubiquinol + NAD+ + 4 H+ (R11945, EC 7.1.1.2). Catalysed by NADH-ubiquinone oxidoreductase chain 1: ND1 (805441); NADH-ubiquinone oxidoreductase chain 2: ND2 (805440); NADH-ubiquinone oxidoreductase chain 3: ND3 (805439); NADH-ubiquinone oxidoreductase chain 4: ND4 (805433); NADH-ubiquinone oxidoreductase chain 4L: ND4L (805434); NADH-ubiquinone oxidoreductase chain 5: ND5 (805438); NADH-ubiquinone oxidoreductase chain 6: ND6 (805436); NADH dehydrogenase (ubiquinone) Fe-S protein 1: ndufs1 (101157518); NADH dehydrogenase (ubiquinone) Fe-S protein 2: ndufs2 (101168577); NADH dehydrogenase (ubiquinone) Fe-S protein 3: ndufs3 (101158672); NADH dehydrogenase (ubiquinone) Fe-S protein 7: ndufs7 (101166042); NADH dehydrogenase (ubiquinone) Fe-S protein 8: 101175628, ndufs8b (101164653); NADH dehydrogenase (ubiquinone) flavoprotein 1: ndufv1 (101175005); NADH dehydrogenase (ubiquinone) flavoprotein 2: ndufv2 (101172359).
  Ubiquinone + Succinate <=> Ubiquinol + Fumarate (R13223, EC 1.3.5.1). Catalysed by succinate dehydrogenase (ubiquinone) flavoprotein subunit: sdha; succinate dehydrogenase (ubiquinone) iron-sulfur subunit: 101170091, sdhb.

Other genes on the map:
  ndufs4 (111947944): NADH dehydrogenase [ubiquinone] iron-sulfur protein 4, mitochondrial [K03937]
  ndufs5 (101169216): NADH dehydrogenase [ubiquinone] iron-sulfur protein 5 [K03938]
  ndufs6 (110015996): NADH dehydrogenase [ubiquinone] iron-sulfur protein 6, mitochondrial [K03939]
  ndufv3 (110014890): NADH dehydrogenase [ubiquinone] flavoprotein 3, mitochondrial isoform X1 [K03944]
  ndufa1 (101160172): NADH dehydrogenase [ubiquinone] 1 alpha subcomplex subunit 1 [K03945]
  ndufa2 (101158791): NADH dehydrogenase [ubiquinone] 1 alpha subcomplex subunit 2 [K03946]
  ndufa3 (101161920): NADH dehydrogenase [ubiquinone] 1 alpha subcomplex subunit 3 [K03947]
  coxfa4l2 (101164638): cytochrome c oxidase subunit NDUFA4-like [K03948]
  ndufa4l2a (101164642): NADH dehydrogenase [ubiquinone] 1 alpha subcomplex subunit 4-like 2 [K03948]
  101155111: cytochrome c oxidase subunit NDUFA4 [K03948]
  101168328: cytochrome c oxidase subunit NDUFA4 [K03948]
  ndufa5 (101157023): NADH dehydrogenase [ubiquinone] 1 alpha subcomplex subunit 5 [K03949]
  ndufa6 (101156329): NADH dehydrogenase [ubiquinone] 1 alpha subcomplex subunit 6 [K03950]
  ndufa7 (101165297): NADH dehydrogenase [ubiquinone] 1 alpha subcomplex subunit 7 [K03951]
  ndufa8 (101156420): NADH dehydrogenase [ubiquinone] 1 alpha subcomplex subunit 8 [K03952]
  ndufa9a (101175646): NADH dehydrogenase [ubiquinone] 1 alpha subcomplex subunit 9, mitochondrial [K03953]
  ndufa10 (101169823): NADH dehydrogenase [ubiquinone] 1 alpha subcomplex subunit 10, mitochondrial [K03954]
  ndufab1b (101164403): acyl carrier protein, mitochondrial [K03955]
  ndufa11 (101160057): NADH dehydrogenase [ubiquinone] 1 alpha subcomplex subunit 11 [K03956]
  ndufa12 (101170810): NADH dehydrogenase [ubiquinone] 1 alpha subcomplex subunit 12 [K11352]
  ndufa13 (101165258): NADH dehydrogenase [ubiquinone] 1 alpha subcomplex subunit 13 [K11353]
  ndufb2 (101156374): NADH dehydrogenase [ubiquinone] 1 beta subcomplex subunit 2, mitochondrial [K03958]
  ndufb3 (101161088): NADH dehydrogenase [ubiquinone] 1 beta subcomplex subunit 3 [K03959]
  ndufb4 (101170881): NADH dehydrogenase [ubiquinone] 1 beta subcomplex subunit 4 [K03960]
  ndufb5 (101156640): NADH dehydrogenase [ubiquinone] 1 beta subcomplex subunit 5, mitochondrial [K03961]
  ndufb6 (101165205): NADH dehydrogenase [ubiquinone] 1 beta subcomplex subunit 6 [K03962]
  ndufb7 (101155170): NADH dehydrogenase [ubiquinone] 1 beta subcomplex subunit 7 [K03963]
  ndufb8 (101172447): NADH dehydrogenase [ubiquinone] 1 beta subcomplex subunit 8, mitochondrial [K03964]
  ndufb9 (101164073): NADH dehydrogenase [ubiquinone] 1 beta subcomplex subunit 9 [K03965]
  ndufb10 (101163496): NADH dehydrogenase [ubiquinone] 1 beta subcomplex subunit 10 [K03966]
  ndufb11 (101174649): NADH dehydrogenase [ubiquinone] 1 beta subcomplex subunit 11, mitochondrial [K11351]
  ndufc1 (101169918): NADH dehydrogenase [ubiquinone] 1 subunit C1, mitochondrial [K03967]
  ndufc2 (101172426): NADH dehydrogenase [ubiquinone] 1 subunit C2 [K03968]
  uqcrfs1 (101172392): cytochrome b-c1 complex subunit Rieske, mitochondrial [K00411; EC 7.1.1.8]
  101159190: cytochrome b-c1 complex subunit Rieske, mitochondrial isoform X2 [K00411; EC 7.1.1.8]
  CYTB (805442): cytochrome b [K00412]
  uqcrc1 (101157209): cytochrome b-c1 complex subunit 1, mitochondrial [K00414]
  uqcrc2a (101158024): cytochrome b-c1 complex subunit 2, mitochondrial [K00415]
  uqcrc2b (101175512): cytochrome b-c1 complex subunit 2, mitochondrial isoform X2 [K00415]
  101166083: cytochrome b-c1 complex subunit 6, mitochondrial [K00416]
  uqcrh (101155183): cytochrome b-c1 complex subunit 6, mitochondrial [K00416]
  uqcrb (101165157): cytochrome b-c1 complex subunit 7 [K00417]
  uqcrq (101166394): cytochrome b-c1 complex subunit 8 [K00418]
  uqcr10 (101165655): cytochrome b-c1 complex subunit 9 [K00419]
  uqcr11 (101163110): cytochrome b-c1 complex subunit 10 [K00420]
  cox10 (101161443): protoheme IX farnesyltransferase, mitochondrial [K02257; EC 2.5.1.141]
  COX3 (805437): cytochrome c oxidase subunit III [K02262]
  COX1 (805432): cytochrome c oxidase subunit I [K02256; EC 7.1.1.9]
  COX2 (805431): cytochrome c oxidase subunit II [K02261]
  cox4i1 (101171816): cytochrome c oxidase subunit 4 isoform 1, mitochondrial [K02263]
  cox4i2 (101172078): cytochrome c oxidase subunit 4 isoform 2, mitochondrial [K02263]
  101170993: cytochrome c oxidase subunit 5A, mitochondrial [K02264]
  cox5aa (101170179): cytochrome c oxidase subunit 5A, mitochondrial [K02264]
  cox5ba (101173679): cytochrome c oxidase subunit 5B, mitochondrial [K02265]
  cox5b2 (101174857): cytochrome c oxidase subunit 5B, mitochondrial [K02265]
  cox6a2 (101170680): cytochrome c oxidase subunit 6A, mitochondrial [K02266]
  cox6b2 (101168982): cytochrome c oxidase subunit 6B1 [K02267]
  cox6b1 (101169072): cytochrome c oxidase subunit 6B1 [K02267]
  101163911: cytochrome c oxidase subunit 6B1-like isoform X2 [K02267]
  cox6c (101154763): cytochrome c oxidase subunit 6C-1 [K02268]
  cox7a1 (101164577): cytochrome c oxidase subunit 7A2, mitochondrial [K02270]
  cox7a2a (101168512): cytochrome c oxidase subunit 7A2, mitochondrial [K02270]
  cox7a2l (101160874): cytochrome c oxidase subunit 7A-related protein, mitochondrial [K02270]
  cox7b (101167565): cytochrome c oxidase subunit 7B, mitochondrial [K02271]
  cox8b (101157431): cytochrome c oxidase subunit 8B, mitochondrial [K02273]
  cox8a (101170807): cytochrome c oxidase subunit 8A, mitochondrial [K02273]
  cox11 (101159951): cytochrome c oxidase assembly protein COX11, mitochondrial [K02258]
  cox15 (101165997): cytochrome c oxidase assembly protein COX15 homolog [K02259; EC 1.17.99.9]
  cox17 (101170379): cytochrome c oxidase copper chaperone isoform X1 [K02260]
  101165110: cytochrome c iso-1/iso-2 [K08738]
  101171965: cytochrome c iso-1/iso-2 [K08738]
  101160076: ATP synthase subunit alpha, mitochondrial [K02132]
  atp5f1a (101169376): ATP synthase subunit alpha, mitochondrial [K02132]
  atp5f1b (101164037): ATP synthase subunit beta, mitochondrial [K02133; EC 7.1.2.2]
  atp5f1c (101174148): ATP synthase subunit gamma, mitochondrial isoform X1 [K02136]
  atp5f1d (111947346): ATP synthase subunit delta, mitochondrial [K02134]
  atp5f1e (101163898): ATP synthase subunit epsilon, mitochondrial [K02135]
  atp5po (101164409): ATP synthase subunit O, mitochondrial [K02137]
  ATP6 (805435): ATP synthase F0 subunit 6 [K02126]
  atp5pb (110015346): ATP synthase F(0) complex subunit B1, mitochondrial [K02127]
  atp5mc1 (101156015): ATP synthase F(0) complex subunit C3, mitochondrial [K02128]
  101173375: ATP synthase F(0) complex subunit C2, mitochondrial [K02128]
  atp5mc3a (101163447): ATP synthase F(0) complex subunit C3, mitochondrial [K02128]
  atp5pd (110013484): ATP synthase subunit d, mitochondrial [K02138]
  atp5mf (101174106): ATP synthase subunit f, mitochondrial [K02130]
  atp5mg (101173244): ATP synthase subunit g, mitochondrial [K02140]
  atp5pf (101162899): ATP synthase-coupling factor 6, mitochondrial [K02131]
  ATP8 (805430): ATP synthase F0 subunit 8 [K02125]
  101165416: V-type proton ATPase catalytic subunit A [K02145; EC 7.1.2.2]
  atp6v1ab (101175115): V-type proton ATPase catalytic subunit A [K02145; EC 7.1.2.2]
  atp6v1b2a (101173571): V-type proton ATPase subunit B, brain isoform-like [K02147]
  atp6v1b2b (101163388): LOW QUALITY PROTEIN: V-type proton ATPase subunit B, brain isoform [K02147]
  atp6v1c1b (101161904): V-type proton ATPase subunit C 1-A [K02148]
  atp6v1c1a (101166658): V-type proton ATPase subunit C 1 [K02148]
  atp6v1c2 (111946874): V-type proton ATPase subunit C 1-B-like [K02148]
  atp6v1d (101165436): V-type proton ATPase subunit D [K02149]
  atp6v1e1a (101155846): V-type proton ATPase subunit E 1 [K02150]
  atp6v1e1b (101174147): V-type proton ATPase subunit E 1 [K02150]
  atp6v1f (101164034): V-type proton ATPase subunit F [K02151]
  atp6v1g1 (101172700): V-type proton ATPase subunit G 1 [K02152]
  atp6v1h (101164186): V-type proton ATPase subunit H isoform X1 [K02144]
  atp6v0a2b (101164234): V-type proton ATPase 116 kDa subunit a [K02154]
  atp6v0a2a (101170529): V-type proton ATPase 116 kDa subunit a isoform X1 [K02154]
  atp6v0a1a (101163575): V-type proton ATPase 116 kDa subunit a isoform X1 [K02154]
  tcirg1b (101155443): V-type proton ATPase 116 kDa subunit a isoform X1 [K02154]
  atp6v0a1b (101156445): V-type proton ATPase 116 kDa subunit a isoform X1 [K02154]
  101159507: V-type proton ATPase 16 kDa proteolipid subunit [K02155]
  atp6v0cb (101160850): V-type proton ATPase 16 kDa proteolipid subunit [K02155]
  atp6v0b (101162246): V-type proton ATPase 21 kDa proteolipid subunit isoform X1 [K03661]
  atp6v0d1 (101158573): V-type proton ATPase subunit d 1 [K02146]
  atp6v0e2 (105354081): V-type proton ATPase subunit e 2 [K02153]
  101165235: V-type proton ATPase subunit S1 [K03662]
  atp6ap1a (101168188): V-type proton ATPase subunit S1 [K03662]
  ppa2 (101165451): inorganic pyrophosphatase 2, mitochondrial isoform X1 [K01507; EC 3.6.1.1]
  ppa1b (101154892): inorganic pyrophosphatase [K01507; EC 3.6.1.1]
  ppa1a (101158392): inorganic pyrophosphatase-like [K01507; EC 3.6.1.1]
  lhpp (101174869): phospholysine phosphohistidine inorganic pyrophosphate phosphatase [K11725; EC 3.6.1.1, 3.1.3.-]

Compounds on the reference map, across all species:
H2O; ATP; NAD+; NADH; Oxygen; ADP; Orthophosphate; Diphosphate; Succinate; H+; Fumarate; Triphosphate

Modules complete in this genome:
  NADH:ubiquinone oxidoreductase, mitochondria (M00142)
  NADH dehydrogenase (ubiquinone) Fe-S protein/flavoprotein complex, mitochondria (M00143)
  NADH dehydrogenase (ubiquinone) 1 alpha subcomplex (M00146)
  Succinate dehydrogenase (ubiquinone) (M00148)
  V-type ATPase, eukaryotes (M00160)
